# Hexa
Organism: Rattus norvegicus (translated from human by orthology)
Identifier: Q641X3
Protein name: Beta-hexosaminidase subunit alpha

Regulation collected from pathway and interaction resources:
1. Gm2a activates Hexa [HPRD, KEGG-MEDICUS, SPIKE; PMID 9217013, 16189514]
2. Binding partners, no direction known: Abl1 [DOMINO, SPIKE; PMID 17474147]; Crk [DOMINO, SPIKE; PMID 17474147]; Fyn [DOMINO, SPIKE; PMID 17474147]; Hexb [HINT, IntAct; PMID 16698036, 33961781]